Vitamins and Cofactor Biosynthesis in Endomicrobium proavitum Rsa215
Subsystem of EMBL GEMs Endomicrobium proavitum Rsa215, a genome-scale metabolic model of Endomicrobium proavitum Rsa215. It holds 3 reactions and 3 genes.
The model file names no subsystems; reactions are grouped by the subsystem or pathway that their identifiers have in BiGG, VMH, KEGG or MetaCyc, so a group may be only a fragment of its pathway.

1. 2C-methyl-D-erythritol 2,4 cyclodiphosphate dehydratase
   2-C-methyl-D-erythritol 2,4-cyclodiphosphate + H+ + Ferredoxin (reduced form 4:2) → 1-hydroxy-2-methyl-2-(E)-butenyl 4-diphosphate + H2O + Ferredoxin (oxidized form 4:2)  (cytosol)
   Genes: WP_052569896.1

2. 5,10-methylenetetrahydrofolate reductase (FADH2), EC 1.7.99.5
   FADH2 + H+ + 5,10-Methylenetetrahydrofolate → 5-Methyltetrahydrofolate + FAD  (cytosol)
   Genes: WP_052571276.1

3. Phosphopantothenate-cysteine ligase, EC 6.3.2.5
   D-4'-Phosphopantothenate + CTP + L-Cysteine → N-((R)-4-Phosphopantothenoyl)-L-cysteine + CDP + H+ + Phosphate  (cytosol)
   Genes: WP_052569730.1

Genes: WP_052569896.1, WP_052571276.1, WP_052569730.1